Polypeptide chain elongation in Bergeriella denitrificans

Class: Protein biosynthesis. Proteins placed by automatic annotation (unreviewed entries).

Other members. Genes: efp (NCTC10295_00807, A0A378UHT0)
